SUGT1
Organism: Homo sapiens
Evidence: text mining, prediction, high-throughput screens or automatic expansion of pathway diagrams; not curated as such by hand
Identifier: Q9Y2Z0
Protein name: Protein SGT1 homolog

Text-mined or predicted regulation:
Transcription factors without a cited paper, each regulates transcription of SUGT1: CTCF [ARACNe-GTEx, PAZAR, DoRothEA confidence D]; ETS1, FOXA1, FOXP1, HNF4A, STAT1, TFAP2C [PAZAR, DoRothEA confidence D]; ZBTB33 [ReMap, DoRothEA confidence D]